EMBL GEMs Shewanella denitrificans OS217: Sulfur metabolism
Organism: Shewanella denitrificans OS217
3 reactions and 3 genes.
The model file names no subsystems; reactions are grouped by the subsystem or pathway that their identifiers have in BiGG, VMH, KEGG or MetaCyc, so a group may be only a fragment of its pathway.

1. FMNH2 dependent monooxygenase (FDMOtau)
   Reduced FMN + O2 + Taurine → Aminoacetaldehyde + FMN + H+ + H2O + Sulfite  (cytosol)

2. Aminoacetaldehyde oxidation (ALDD31)
   Aminoacetaldehyde + H2O + NAD+ → Glycine + 2 H+ + NADH  (cytosol)
   Genes: WP_011496221.1

3. Sulfite reductase (NADPH2) (SULRi), EC 1.8.1.2
   5 H+ + 3 NADPH + Sulfite → 3 H2O + Hydrogen sulfide + 3 NADP+  (cytosol)
   Genes: WP_011495384.1 and WP_011495385.1

Genes: WP_011496221.1, WP_011495384.1, WP_011495385.1